Organism: Micromonas commoda
Source: MapMan bin assignment (PLAZA 5.0)

Genes assigned to this bin (1):
- MCO11G654

MapMan bin: DNA damage response > DNA repair polymerase activities > DNA polymerase (REV1)
Identifier: 14.2.5
Parent bin: DNA damage response > DNA repair polymerase activities
